Organism: Apibacter mensalis. Proteins placed by automatic annotation (unreviewed entries).

Sub-pathway: CTP from cytidine
Step 1 of 3: uridine/cytidine kinase (EC 2.7.1.48). Genes: Ga0061079_10967 (A0A0X3ARD7)
  cytidine + ATP = CMP + ADP + H(+) [RHEA:24674]
  uridine + ATP = UMP + ADP + H(+) [RHEA:16825]

Pathway: CTP biosynthesis via salvage pathway (pyrimidine metabolism) in Apibacter mensalis.
